One subsystem of EMBL GEMs Corynebacterium camporealensis DSM 44610, a genome-scale metabolic model of Corynebacterium camporealensis DSM 44610: 112 reactions and 89 genes.
The model file names no subsystems; reactions are grouped by the subsystem or pathway that their identifiers have in BiGG, VMH, KEGG or MetaCyc, so a group may be only a fragment of its pathway.

- 4-amino-4-deoxychorismate -> 4-Aminobenzoate + H+ + Pyruvate in the cytosol. 4-aminobenzoate synthase (EC 4.1.3.38), encoded by WP_035104512.1 or WP_035105459.1.
- 4-Aminobenzoate + 6-hydroxymethyl-dihydropterin pyrophosphate -> Dihydropteroate + Diphosphate in the cytosol. Dihydropteroate synthase (EC 2.5.1.15), encoded by WP_035105723.1 or WP_046453547.1.
- ATP + Dihydropteroate + L-Glutamate -> ADP + 7,8-Dihydrofolate + H+ + Phosphate in the cytosol. Dihydrofolate synthase (EC 6.3.2.17), encoded by WP_046453493.1.
- 7,8-Dihydrofolate + H+ + NADPH <-> NADP+ + 5,6,7,8-Tetrahydrofolate in the cytosol. Dihydrofolate reductase (EC 1.5.1.3), encoded by WP_035107100.1.
- Glyceraldehyde 3-phosphate + H+ + Pyruvate -> CO2 + 1-deoxy-D-xylulose 5-phosphate in the cytosol. 1-deoxy-D-xylulose 5-phosphate synthase (EC 2.2.1.7), encoded by WP_035104863.1.
- 1-deoxy-D-xylulose 5-phosphate + H+ + NADPH -> 2-C-methyl-D-erythritol 4-phosphate + NADP+ in the cytosol. 1-deoxy-D-xylulose reductoisomerase (EC 1.1.1.267), encoded by WP_046453434.1.
- 2-C-methyl-D-erythritol 4-phosphate + CTP + H+ -> 4-(cytidine 5'-diphospho)-2-C-methyl-D-erythritol + Diphosphate in the cytosol. 2-C-methyl-D-erythritol 4-phosphate cytidylyltransferase (EC 2.7.7.60), encoded by WP_035104436.1.
- 4-(cytidine 5'-diphospho)-2-C-methyl-D-erythritol + ATP -> 2-phospho-4-(cytidine 5'-diphospho)-2-C-methyl-D-erythritol + ADP + H+ in the cytosol. 4-(cytidine 5'-diphospho)-2-C-methyl-D-erythritol kinase (EC 2.7.1.148), encoded by WP_035107162.1.
- 2-phospho-4-(cytidine 5'-diphospho)-2-C-methyl-D-erythritol -> 2-C-methyl-D-erythritol 2,4-cyclodiphosphate + CMP in the cytosol. 2-C-methyl-D-erythritol 2,4-cyclodiphosphate synthase (EC 4.6.1.12), encoded by WP_035104437.1.
- 2-C-methyl-D-erythritol 2,4-cyclodiphosphate + NADH -> 1-hydroxy-2-methyl-2-(E)-butenyl 4-diphosphate + H2O + NAD+ in the cytosol. 2C-methyl-D-erythritol 2,4 cyclodiphosphate dehydratase, encoded by WP_035105033.1.
- H+ + 1-hydroxy-2-methyl-2-(E)-butenyl 4-diphosphate + NADH -> Dimethylallyl diphosphate + H2O + NAD+ in the cytosol. 1-hydroxy-2-methyl-2-(E)-butenyl 4-diphosphate reductase (dmpp) (EC 1.17.1.2), encoded by WP_035105757.1 or WP_046453362.1.
- Dimethylallyl diphosphate + Isopentenyl diphosphate -> Geranyl diphosphate + Diphosphate in the cytosol. Dimethylallyltranstransferase (EC 2.5.1.1), encoded by WP_035105251.1.
- Geranyl diphosphate + Isopentenyl diphosphate -> Farnesyl diphosphate + Diphosphate in the cytosol. Geranyltranstransferase (EC 2.5.1.10), encoded by WP_046453294.1.
- Farnesyl diphosphate + 5 Isopentenyl diphosphate -> All-trans-Octaprenyl diphosphate + 5 Diphosphate in the cytosol. Octaprenyl pyrophosphate synthase (EC 2.5.1.90), no gene assigned.
- 1,4-Dihydroxy-2-naphthoate + All-trans-Octaprenyl diphosphate -> 2-Demethylmenaquinone 8 + CO2 + H+ + Diphosphate in the cytosol. 1,4-dihydroxy-2-naphthoate octaprenyltransferase, encoded by WP_035106990.1.
- Isopentenyl diphosphate <-> Dimethylallyl diphosphate in the cytosol. Isopentenyl-diphosphate D-isomerase (EC 5.3.3.2), encoded by WP_046453484.1.
- H+ + 1-hydroxy-2-methyl-2-(E)-butenyl 4-diphosphate + NADH -> H2O + Isopentenyl diphosphate + NAD+ in the cytosol. 1-hydroxy-2-methyl-2-(E)-butenyl 4-diphosphate reductase (ipdp) (EC 1.17.1.2), encoded by WP_035105757.1 or WP_046453362.1.
- L-Aspartate + H+ -> Beta-Alanine + CO2 in the cytosol. Aspartate 1-decarboxylase (EC 4.1.1.15), encoded by WP_035106262.1 or WP_035106545.1.
- Beta-Alanine + ATP + (R)-Pantoate -> AMP + H+ + (R)-Pantothenate + Diphosphate in the cytosol. Pantothenate synthase (EC 6.3.2.1), encoded by WP_035104411.1 or WP_035105870.1.
- ATP + (R)-Pantothenate -> D-4'-Phosphopantothenate + ADP + H+ in the cytosol. Pantothenate kinase (EC 2.7.1.33), encoded by WP_035105780.1.
- D-4'-Phosphopantothenate + CTP + L-Cysteine -> N-((R)-4-Phosphopantothenoyl)-L-cysteine + CMP + H+ + Diphosphate in the cytosol. Phosphopantothenate-cysteine ligase (EC 6.3.2.5), encoded by WP_046453398.1.
- N-((R)-4-Phosphopantothenoyl)-L-cysteine + H+ -> CO2 + Pantetheine 4'-phosphate in the cytosol. Phosphopantothenoylcysteine decarboxylase (EC 4.1.1.36), encoded by WP_046453398.1.
- ATP + H+ + Pantetheine 4'-phosphate -> Dephospho-CoA + Diphosphate in the cytosol. Pantetheine-phosphate adenylyltransferase (EC 2.7.7.3), encoded by WP_035105562.1.
- ATP + Dephospho-CoA -> ADP + CoA + H+ in the cytosol. Dephospho-CoA kinase (EC 2.7.1.24), encoded by WP_035105551.1.
- L-Aspartate + Ubiquinone-8 -> H+ + Iminoaspartate + Ubiquinol-8 in the cytosol. L-aspartate oxidase, no gene assigned.
- Dihydroxyacetone phosphate + Iminoaspartate -> 2 H2O + Phosphate + Quinolinate in the cytosol. Quinolinate synthase (EC 2.5.1.72), encoded by WP_081961449.1.
- 2 H+ + 5-Phospho-alpha-D-ribose 1-diphosphate + Quinolinate -> CO2 + Nicotinate D-ribonucleotide + Diphosphate in the cytosol. Nicotinate-nucleotide diphosphorylase (carboxylating) (EC 2.4.2.19), encoded by WP_035105806.1.
- L-Aspartate + O2 -> H+ + Hydrogen peroxide + Iminoaspartate in the cytosol. L-aspartate oxidase (EC 1.4.3.16), no gene assigned.
- GTP + H2O -> Cyclic pyranopterin monophosphate + Diphosphate in the cytosol. Cyclic pyranopterin monophosphate synthase (EC 4.1.99.18), encoded by WP_035105642.1 and WP_035105645.1.
- Cyclic pyranopterin monophosphate + Cu2+ + 2 MoaD Protein with thiocarboxylate -> 5 H+ + 2 MoaD Protein with carboxylate + Molybdopterin in the cytosol. Molybdopterin synthase, no gene assigned.
- ATP + H+ + MoaD Protein with carboxylate -> MoaD Protein with bound AMP + Diphosphate in the cytosol. Molybdopterin synthase sulfurylase, no gene assigned.
- IscS with bound sulfur + MoaD Protein with bound AMP + NADH -> AMP + IscS sulfur acceptor protein + MoaD Protein with thiocarboxylate + NAD+ in the cytosol. MoaD sulfuration (nadh, assumed), no gene assigned.
- L-Cysteine + IscS sulfur acceptor protein -> L-Alanine + IscS with bound sulfur in the cytosol. ISC Cysteine desulfuration, encoded by WP_046453337.1.
- ATP + H+ + Molybdopterin -> Adenylated molybdopterin + Diphosphate in the cytosol. Molybdopterin adenylyltransferase (EC 2.7.7.75), encoded by WP_046453134.1.
- Molybdenum cofactor + Adenylated molybdopterin -> AMP + Bis-molybdenum cofactor + Cu2+ in the cytosol. Bis-molybdenum cofactor synthase, encoded by WP_035107139.1 or WP_052097734.1.
- Bis-molybdenum cofactor + GTP + H+ -> Bis-molybdopterin mono-guanine dinucleotide + Diphosphate in the cytosol. Bis-molybdopterin guanine dinucleotide synthase (single GDP), encoded by WP_035105647.1.
- Bis-molybdopterin mono-guanine dinucleotide + GTP + H+ -> Bis-molybdopterin guanine dinucleotide + Diphosphate in the cytosol. Bis-molybdopterin guanine dinucleotide synthase, encoded by WP_035105647.1.
- 2 H+ + Molybdate + Adenylated molybdopterin -> AMP + Cu2+ + H2O + Molybdenum cofactor in the cytosol. Molybdenum cofactor synthase, encoded by WP_035107139.1 or WP_052097734.1.
- D-Ribulose 5-phosphate -> 3,4-dihydroxy-2-butanone 4-phosphate + Formate + H+ in the cytosol. 3,4-Dihydroxy-2-butanone-4-phosphate synthase (EC 4.1.99.12), no gene assigned.
- 4-(1-D-Ribitylamino)-5-aminouracil + 3,4-dihydroxy-2-butanone 4-phosphate -> 6,7-Dimethyl-8-(1-D-ribityl)lumazine + 2 H2O + Phosphate in the cytosol. Riboflavin synthase (EC 2.5.1.78), encoded by WP_035104720.1 and WP_046453395.1.
- 2 6,7-Dimethyl-8-(1-D-ribityl)lumazine -> 4-(1-D-Ribitylamino)-5-aminouracil + Riboflavin in the cytosol. Riboflavin synthase (EC 2.5.1.9), encoded by WP_035104720.1 and WP_046453395.1.
- ATP + Riboflavin -> ADP + FMN + H+ in the cytosol. Riboflavin kinase (EC 2.7.1.26), encoded by WP_035104981.1.
- ATP + FMN + H+ -> FAD + Diphosphate in the cytosol. FMN adenylyltransferase (EC 2.7.7.2), encoded by WP_035104981.1.
- FMN + H+ + NADH -> Reduced FMN + NAD+ in the cytosol. FMN reductase (EC 1.5.1.42), encoded by WP_035104790.1 or WP_035106049.1 or WP_081961545.1.
- FMN + H+ + NADPH -> Reduced FMN + NADP+ in the cytosol. FMN reductase (EC 1.5.1.39), encoded by WP_035104790.1 or WP_035106049.1.
- D-Erythrose 4-phosphate + H2O + NAD+ <-> 4-Phospho-D-erythronate + 2 H+ + NADH in the cytosol. Erythrose 4-phosphate dehydrogenase (EC 1.2.1.72), encoded by WP_035104707.1.
- 4-Phospho-D-erythronate + NAD+ <-> H+ + NADH + 2-Oxo-3-hydroxy-4-phosphobutanoate in the cytosol. Erythronate 4-phosphate (4per) dehydrogenase (EC 1.1.1.290), no gene assigned.
- L-Glutamate + 2-Oxo-3-hydroxy-4-phosphobutanoate <-> 2-Oxoglutarate + O-Phospho-4-hydroxy-L-threonine in the cytosol. O-Phospho-4-hydroxy-L-threonine:2-oxoglutarate aminotransferase (EC 2.6.1.52), encoded by WP_046453651.1.
- 2-Oxoglutarate + H+ + Thiamine diphosphate -> CO2 + Succinate semialdehyde-thiamin diphosphate anion in the cytosol. 2-oxoglutarate decarboxylase (EC 4.1.1.71), encoded by WP_035106487.1.
- Isochorismate + Succinate semialdehyde-thiamin diphosphate anion -> 2-Succinyl-6-hydroxy-2,4-cyclohexadiene-1-carboxylate + Pyruvate + Thiamine diphosphate in the cytosol. 2-succinyl-6-hydroxy-2,4-cyclohexadiene 1-carboxylate synthase, encoded by WP_035106487.1.
- 2-Succinyl-6-hydroxy-2,4-cyclohexadiene-1-carboxylate -> H2O + O-Succinylbenzoate in the cytosol. O-succinylbenzoate-CoA synthase (EC 4.2.1.113), encoded by WP_035106478.1.
- ATP + CoA + O-Succinylbenzoate -> AMP + Diphosphate + O-Succinylbenzoyl-CoA in the cytosol. O-succinylbenzoate-CoA ligase (EC 6.2.1.26), encoded by WP_046453628.1.
- O-Succinylbenzoyl-CoA -> CoA + 1,4-Dihydroxy-2-naphthoate in the cytosol. Naphthoate synthase (EC 4.1.3.36), encoded by WP_035106476.1.
- H2O + Thiamine diphosphate -> H+ + Phosphate + Thiamin monophosphate in the cytosol. Thiamin pyrophosphatase (EC 3.6.1.15), encoded by WP_035106129.1.
- ATP + Thiamin monophosphate -> ADP + Thiamine diphosphate in the cytosol. Thiamine-phosphate kinase (EC 2.7.4.16), no gene assigned.
- H2O + O-Phospho-4-hydroxy-L-threonine -> 4-Hydroxy-L-threonine + Phosphate in the cytosol. 4-Hydroxy-L-threonine synthase (EC 4.2.3.1), encoded by WP_035105494.1.
- 4-Hydroxy-L-threonine + ATP -> ADP + H+ + O-Phospho-4-hydroxy-L-threonine in the cytosol. 4-Hydroxy-L-threonine kinase (EC 2.7.1), no gene assigned.
- FAD + H+ + NADH -> FADH2 + NAD+ in the cytosol. FAD reductase (EC 1.5.1.45), encoded by WP_081961381.1.
- ATP + GDP -> AMP + H+ + Guanosine 3',5'-bis(diphosphate) in the cytosol. GDP diphosphokinase (EC 2.7.6.5), no gene assigned.
- H2O + Guanosine 3',5'-bis(diphosphate) -> GDP + Diphosphate in the cytosol. Guanosine-3',5'-bis(diphosphate) 3'-diphosphatase (EC 3.1.7.2), encoded by WP_035105804.1.
- Oxidized glutathione + H+ + NADPH <-> 2 Reduced glutathione + NADP+ in the cytosol. Glutathione oxidoreductase (EC 1.8.1.7), encoded by WP_035105028.1.
- GTP + H2O -> 2-Amino-4-hydroxy-6-(erythro-1,2,3-trihydroxypropyl)dihydropteridine triphosphate + Formate + H+ in the cytosol. GTP cyclohydrolase I (EC 3.5.4.16), encoded by WP_035104402.1.
- 2-Amino-4-hydroxy-6-(erythro-1,2,3-trihydroxypropyl)dihydropteridine triphosphate + H2O -> Dihydroneopterin monophosphate + H+ + Diphosphate in the cytosol. Dihydroneopterin triphosphate pyrophosphatase (EC 3.6.1.67), encoded by WP_035106902.1 or WP_046453119.1.
- Dihydroneopterin monophosphate + H2O -> Dihydroneopterin + Phosphate in the cytosol. Dihydroneopterin monophosphate dephosphorylase (EC 3.6.1.-), encoded by WP_035106902.1 or WP_046453119.1 or WP_046453546.1.
- Dihydroneopterin <-> 6-hydroxymethyl dihydropterin + Glycolaldehyde in the cytosol. Dihydroneopterin aldolase reversible (EC 4.1.2.25), encoded by WP_035104403.1.
- 6-hydroxymethyl dihydropterin + ATP -> 6-hydroxymethyl-dihydropterin pyrophosphate + AMP + H+ in the cytosol. 6-hydroxymethyl-dihydropterin pyrophosphokinase (EC 2.7.6.3), no gene assigned.
- GTP + 3 H2O -> 2,5-Diamino-6-(ribosylamino)-4-(3H)-pyrimidinone 5'-phosphate + Formate + 2 H+ + Diphosphate in the cytosol. GTP cyclohydrolase II (25drapp) (EC 3.5.4.25), no gene assigned.
- 2,5-Diamino-6-(ribosylamino)-4-(3H)-pyrimidinone 5'-phosphate + H+ + H2O -> 5-Amino-6-(5'-phosphoribosylamino)uracil + Ammonium in the cytosol. Diaminohydroxyphosphoribosylaminopryrimidine deaminase (25drapp) (EC 3.5.4.26), encoded by WP_035104721.1.
- 5-Amino-6-(5'-phosphoribosylamino)uracil + H+ + NADPH -> 5-Amino-6-(5'-phosphoribitylamino)uracil + NADP+ in the cytosol. 5-amino-6-(5-phosphoribosylamino)uracil reductase (EC 1.1.1.193), encoded by WP_046453411.1.
- 5-Amino-6-(5'-phosphoribitylamino)uracil + H2O -> 4-(1-D-Ribitylamino)-5-aminouracil + Phosphate in the cytosol. Pyrimidine phosphatase (EC 3.1.3.-), no gene assigned.
- ATP + GTP -> AMP + Guanosine 3'-diphosphate 5'-triphosphate + H+ in the cytosol. GTP diphosphokinase (EC 2.7.6.5), encoded by WP_035104812.1 or WP_035105172.1.
- Guanosine 3'-diphosphate 5'-triphosphate + H2O -> GTP + Diphosphate in the cytosol. Guanosine 3'-diphosphate 5'-triphosphate 3'-diphosphatase (EC 3.1.7.2), encoded by WP_035105804.1.
- 4-Methyl-5-(2-hydroxyethyl)-thiazole + ATP -> 4-Methyl-5-(2-phosphoethyl)-thiazole + ADP + H+ in the cytosol. Hydroxyethylthiazole kinase (EC 2.7.1.50), encoded by WP_035104610.1 or WP_081961381.1.
- 2-Methyl-4-amino-5-hydroxymethylpyrimidine diphosphate + 4-Methyl-5-(2-phosphoethyl)-thiazole + H+ -> Diphosphate + Thiamin monophosphate in the cytosol. Thiamine-phosphate diphosphorylase (EC 2.5.1.3), encoded by WP_035104610.1.
- 4-Amino-5-hydroxymethyl-2-methylpyrimidine + ATP -> 4-Amino-2-methyl-5-phosphomethylpyrimidine + ADP + H+ in the cytosol. Hydroxymethylpyrimidine kinase (ATP) (EC 2.7.1.49), encoded by WP_035104608.1 or WP_035107310.1.
- 4-Amino-2-methyl-5-phosphomethylpyrimidine + ATP -> 2-Methyl-4-amino-5-hydroxymethylpyrimidine diphosphate + ADP in the cytosol. Phosphomethylpyrimidine kinase (EC 2.7.4.7), encoded by WP_035104608.1.
- 2-Methyl-4-amino-5-hydroxymethylpyrimidine diphosphate + H2O -> 4-Amino-2-methyl-5-phosphomethylpyrimidine + H+ + Phosphate in the cytosol. 2-Methyl-4-amino-5-hydroxymethylpyrimidine diphosphatase, encoded by WP_035106129.1.
- Chorismate <-> Isochorismate in the cytosol. Isochorismate synthase (EC 5.4.4.2), encoded by WP_046453355.1.
- H2O + Isochorismate -> 2,3-Dihydro-2,3-dihydroxybenzoate + Pyruvate in the cytosol. Isochorismatase (EC 3.3.2.1), no gene assigned.
- 2,3-Dihydro-2,3-dihydroxybenzoate + NAD+ <-> 2,3-Dihydroxybenzoate + H+ + NADH in the cytosol. 2,3-dihydro-2,3-dihydroxybenzoate dehydrogenase (EC 1.3.1.28), encoded by WP_035106810.1 or WP_046453504.1.
- 2,3-Dihydroxybenzoate + ATP -> (2,3-Dihydroxybenzoyl)adenylate + Diphosphate in the cytosol. 2,3-dihydroxybenzoate adenylate synthase (EC 2.7.7.58), no gene assigned.
- 3 (2,3-Dihydroxybenzoyl)adenylate + 3 L-seryl-AMP -> 6 AMP + Enterochelin + 9 H+ in the cytosol. Enterochelin synthase, no gene assigned.
- 3-Methyl-2-oxobutanoate + H2O + 5,10-Methylenetetrahydrofolate -> 2-Dehydropantoate + 5,6,7,8-Tetrahydrofolate in the cytosol. 3-methyl-2-oxobutanoate hydroxymethyltransferase (EC 2.1.2.11), encoded by WP_035105871.1.
- 2-Dehydropantoate + H+ + NADPH -> NADP+ + (R)-Pantoate in the cytosol. 2-dehydropantoate 2-reductase (EC 1.1.1.169), no gene assigned.
- H2O + NAD+ -> AMP + 2 H+ + NMN in the cytosol. NAD diphosphatase (EC 3.6.1.9), encoded by WP_035105608.1 or WP_035106906.1.
- H2O + NMN -> H+ + Nicotinamide + Alpha-D-Ribose 5-phosphate in the cytosol. NMN nucleosidase (EC 3.2.2.14), no gene assigned.
- H2O + Nicotinamide -> Nicotinate + Ammonium in the cytosol. Nicotinamidase (EC 3.5.1.19), encoded by WP_035105835.1.
- ATP + H2O + Nicotinate + 5-Phospho-alpha-D-ribose 1-diphosphate -> ADP + Nicotinate D-ribonucleotide + Phosphate + Diphosphate in the cytosol. Nicotinic acid mononucleotide pyrophosphorylase (EC 6.3.4.21), encoded by WP_035107220.1.
- ATP + NAD+ -> ADP + H+ + NADP+ in the cytosol. NAD kinase (EC 2.7.1.23), encoded by WP_035104553.1.
- ATP + Deamino-NAD+ + Ammonium -> AMP + H+ + NAD+ + Diphosphate in the cytosol. NAD synthase (nh3) (EC 6.3.1.5), encoded by WP_035106409.1.
- ATP + N Ribosylnicotinamide C11H15N2O5 -> ADP + H+ + NMN in the cytosol. Ribosylnicotinamide kinase (EC 2.7.1.22), encoded by WP_035106804.1.
- ATP + H+ + L-Serine <-> Diphosphate + L-seryl-AMP in the cytosol. (L-seryl)adenylate synthase, encoded by WP_046453549.1.
- Coproporphyrinogen III + 2 H+ + O2 -> 2 CO2 + 2 H2O + Protoporphyrinogen IX in the cytosol. Coproporphyrinogen oxidase (O2 required) (EC 1.3.3.3), encoded by WP_035107317.1.
- 1.5 O2 + Protoporphyrinogen IX -> 3 H2O + Protoporphyrin in the cytosol. Protoporphyrinogen oxidase (aerobic) (EC 1.3.3.4), encoded by WP_035106449.1 or WP_046453331.1.
- Fe2+ + Protoporphyrin -> 2 H+ + Protoheme in the cytosol. Ferrochelatase (EC 4.99.1.1), encoded by WP_035104662.1.
- L-Glutamate 1-semialdehyde <-> 5-Amino-4-oxopentanoate in the cytosol. Glutamate-1-semialdehyde aminotransferase (EC 5.4.3.8), encoded by WP_046453168.1.
- 2 5-Amino-4-oxopentanoate -> H+ + 2 H2O + Porphobilinogen in the cytosol. Porphobilinogen synthase (EC 4.2.1.24), encoded by WP_035106437.1.
- H2O + 4 Porphobilinogen -> Hydroxymethylbilane + 4 Ammonium in the cytosol. Hydroxymethylbilane synthase (EC 4.3.1.8), encoded by WP_035106434.1.
- Hydroxymethylbilane -> H2O + Uroporphyrinogen III in the cytosol. Uroporphyrinogen-III synthase (EC 4.2.1.75), encoded by WP_035106435.1.
- 2 S-Adenosyl-L-methionine + Uroporphyrinogen III -> 2 S-Adenosyl-L-homocysteine + Dihydrosirohydrochlorin + H+ in the cytosol. Uroporphyrinogen methyltransferase (EC 2.1.1.107), encoded by WP_052097796.1.
- Dihydrosirohydrochlorin + NAD+ -> H+ + NADH + Sirohydrochlorin in the cytosol. Sirohydrochlorin dehydrogenase (NAD) (EC 1.3.1.76), encoded by WP_052097796.1.
- Fe2+ + Sirohydrochlorin -> 3 H+ + Siroheme in the cytosol. Sirohydrochlorin ferrochelatase (EC 4.99.1.4), encoded by WP_052097796.1.
- Dihydrosirohydrochlorin + NAD+ -> H+ + NADH + Sirohydrochlorin 2 in the cytosol. SHCHD3, encoded by WP_052097796.1.
- 4 H+ + Uroporphyrinogen III -> 4 CO2 + Coproporphyrinogen III in the cytosol. Uroporphyrinogen decarboxylase (uroporphyrinogen III) (EC 4.1.1.37), encoded by WP_035106446.1.
- L-Glutamyl-tRNA(Glu) + H+ + NADPH -> L-Glutamate 1-semialdehyde + NADP+ + TRNA (Glu) in the cytosol. Glutamyl-tRNA reductase (EC 1.2.1.70), encoded by WP_035106432.1.
- ATP + L-Glutamate + TRNA (Glu) -> AMP + L-Glutamyl-tRNA(Glu) + Diphosphate in the cytosol. Glutamyl-tRNA synthetase (EC 6.1.1.24), encoded by WP_035105991.1.
- H2O + Pyridoxamine 5'-phosphate -> Phosphate + Pyridoxamine in the cytosol. Hypothetical enyme (EC 3.1.3.74), no gene assigned.
- ATP + Pyridoxamine -> ADP + H+ + Pyridoxamine 5'-phosphate in the cytosol. Pyridoxamine kinase (EC 2.7.1.35), encoded by WP_035107310.1.
- H2O + Pyridoxine 5'-phosphate -> Phosphate + Pyridoxine in the cytosol. Pyridoxine 5-phosphate phosphatase (EC 3.1.3.74), encoded by WP_035107310.1.
- ATP + Pyridoxine -> ADP + H+ + Pyridoxine 5'-phosphate in the cytosol. Pyridoxine kinase (EC 2.7.1.35), encoded by WP_035107310.1.
- ATP + Pyridoxal -> ADP + H+ + Pyridoxal 5'-phosphate in the cytosol. Pyridoxal kinase (EC 2.7.1.35), encoded by WP_035107310.1.
- H2O + Pyridoxal 5'-phosphate -> Phosphate + Pyridoxal in the cytosol. Pyridoxal 5-phosphate phosphatase (EC 3.1.3.74), encoded by WP_035107310.1 or WP_046453589.1.

Subsystem: Cofactor and Prosthetic Group Biosynthesis